Pathway: Cyanoamino acid metabolism - Pseudomonas muyukensis
KEGG pathway pmuy00460
Organism: Pseudomonas muyukensis (Prokaryotes > Bacteria > other Gammaproteobacteria > Pseudomonas)
Derived from the reference map by orthology, which does not show that the pathway is active here.
Class: Metabolism > Metabolism of other amino acids

Reactions:
* alpha-Aminopropiononitrile => Alanine. alpha-Aminopropiononitrile + 2 H2O <=> Alanine + Ammonia (R03542, EC 3.5.5.1). Catalysed by nitrilase: KSS95_18900.
* gamma-Amino-gamma-cyanobutanoate => Glutamate. gamma-Amino-gamma-cyanobutanoate + 2 H2O <=> Glutamate + Ammonia (R01887, EC 3.5.5.1). Catalysed by nitrilase: KSS95_18900.
* L-Asparagine => L-Aspartate. L-Asparagine + H2O <=> L-Aspartate + Ammonia (R00485, EC 3.5.1.1). Catalysed by L-asparaginase: KSS95_00395, KSS95_09085.
* 3-Cyano-L-alanine => gamma-Glutamyl-beta-cyanoalanine. 3-Cyano-L-alanine + L-Glutamate <=> gamma-Glutamyl-beta-cyanoalanine + H2O (R03970, EC 2.3.2.2). Catalysed by gamma-glutamyltranspeptidase / glutathione hydrolase: ggt (KSS95_04400), ggt (KSS95_06345).
* 3-Aminopropiononitrile => gamma-Glutamyl-beta-aminopropiononitrile. 3-Aminopropiononitrile + L-Glutamate <=> gamma-Glutamyl-beta-aminopropiononitrile + H2O (R03971, EC 2.3.2.2). Catalysed by gamma-glutamyltranspeptidase / glutathione hydrolase: ggt.
* Dhurrin => (S)-4-Hydroxymandelonitrile. Dhurrin + H2O <=> (S)-4-Hydroxymandelonitrile + beta-D-Glucose (R10035, EC 3.2.1.21). Catalysed by beta-glucosidase: bglX (KSS95_08265).
* Glycine <=> L-Serine. 5,10-Methylenetetrahydrofolate + Glycine + H2O <=> Tetrahydrofolate + L-Serine (R00945, EC 2.1.2.1). Catalysed by glycine hydroxymethyltransferase: KSS95_24080, KSS95_01340.
* Glycine => Hydrogen cyanide. Glycine + 2 Acceptor <=> Hydrogen cyanide + CO2 + 2 Reduced acceptor (R05704, EC 1.4.99.5). Catalysed by hydrogen cyanide synthase HcnA: hcnA (KSS95_03225); hydrogen cyanide synthase HcnB: hcnB (KSS95_03230); hydrogen cyanide synthase HcnC: hcnC (KSS95_03235).
* Prunasin => Mandelonitrile. Prunasin + H2O <=> Mandelonitrile + D-Glucose (R02558, EC 3.2.1.21). Catalysed by beta-glucosidase: bglX.
* Amygdalin => Prunasin. Prunasin + D-Glucose <=> Amygdalin + H2O (R02985, EC 3.2.1.21). Catalysed by beta-glucosidase: bglX.
* Lotaustralin => (2R)-2-Hydroxy-2-methylbutanenitrile. Lotaustralin + H2O <=> (2R)-2-Hydroxy-2-methylbutanenitrile + beta-D-Glucose (R10039, EC 3.2.1.21). Catalysed by beta-glucosidase: bglX.
* Linamarin => Acetone cyanohydrin. Linamarin + H2O <=> Acetone cyanohydrin + beta-D-Glucose (R10040, EC 3.2.1.21). Catalysed by beta-glucosidase: bglX.
